# Lactiplantibacillus plantarum SRCM103472

Carbohydrate-active enzymes of this genome, by CAZy family (locus or protein name [GenBank protein]).
Taxonomy ID: 1590
Lineage: cellular organisms; Bacteria; Bacillati; Bacillota; Bacilli; Lactobacillales; Lactobacillaceae; Lactiplantibacillus
Glycoside Hydrolases (GH) in 62 proteins; GlycosylTransferases (GT) in 42 proteins; Carbohydrate Esterases (CE) in 1 proteins; Auxiliary Activitys (AA) in 1 proteins; Carbohydrate-Binding Modules (CBM) in 15 proteins

GH1 (11): EQW06_00745 [QAT31836.1]; EQW06_02875 [QAT32227.1]; EQW06_00725 [QAT31832.1]; EQW06_03905 [QAT32417.1]; EQW06_00355 [QAT31762.1]; EQW06_13840 [QAT34211.1]; EQW06_09655 [QAT33463.1]; EQW06_03900 [QAT32416.1]; EQW06_02370 [QAT32129.1]; EQW06_00730 [QAT31833.1]; EQW06_00295 [QAT31752.1]
GH2 (1): EQW06_00855 [QAT31856.1]
GH4 (2): EQW06_00360 [QAT31763.1]; EQW06_00380 [QAT31767.1]
GH13 (9): EQW06_15015 [QAT34433.1]; EQW06_05715 [QAT32746.1]; EQW06_00240 [QAT31741.1]; EQW06_15095 [QAT34448.1]; EQW06_14685 (TreC) [QAT34368.1]; EQW06_01890 [QAT32042.1]; EQW06_00300 [QAT31753.1]; EQW06_15000 [QAT34430.1]; EQW06_15070 [QAT34443.1]
GH20 (1): EQW06_00220 [QAT31737.1]
GH25 (4): EQW06_03750 [QAT34621.1]; EQW06_10720 [QAT33643.1]; EQW06_02540 [QAT32162.1]; EQW06_08195 [QAT34667.1]
GH25+CBM50 (2): EQW06_05415 [QAT34640.1]; EQW06_12810 [QAT34698.1]
GH31 (3): EQW06_00320 (YicI) [QAT31756.1]; EQW06_00125 (YicI) [QAT31719.1]; EQW06_00695 [QAT31826.1]
GH32 (1): EQW06_15025 [QAT34435.1]
GH36 (2): EQW06_15035 [QAT34437.1]; EQW06_00845 [QAT31854.1]
GH38 (2): EQW06_00285 [QAT31750.1]; EQW06_01810 [QAT34609.1]
GH39 (1): EQW06_10575 [QAT33615.1]
GH42 (1): EQW06_00920 [QAT31867.1]
GH65 (4): EQW06_00710 [QAT31829.1]; EQW06_15715 [QAT34564.1]; EQW06_08360 [QAT33214.1]; EQW06_15060 [QAT34441.1]
GH73 (3): EQW06_10805 [QAT33660.1]; EQW06_02295 (fragment) [QAT34611.1]; EQW06_04460 [QAT32521.1]
GH78 (2): EQW06_00900 [QAT34598.1]; EQW06_00910 [QAT31865.1]
GH85+CBM32 (1): EQW06_15055 [QAT34440.1]
GH92 (1): EQW06_00270 [QAT31747.1]
GH125 (1): EQW06_00280 [QAT31749.1]
GH126 (1): EQW06_12465 [QAT33965.1]
GH170 (3): EQW06_03950 [QAT32426.1]; EQW06_14755 [QAT34382.1]; EQW06_00750 [QAT31837.1]
GHnc (2): EQW06_12835 [QAT34032.1]; EQW06_05390 [QAT32687.1]
GT2 (18): EQW06_13970 [QAT34235.1]; EQW06_07000 [QAT32958.1]; EQW06_09515 [QAT33437.1]; EQW06_12450 [QAT33962.1]; EQW06_06675 [QAT34652.1]; EQW06_10500 [QAT33602.1]; EQW06_04180 [QAT32470.1]; EQW06_10610 [QAT33622.1]; EQW06_07940 [QAT33139.1]; EQW06_08210 [QAT33187.1]; EQW06_10490 [QAT33600.1]; EQW06_09525 [QAT33439.1]; EQW06_09240 [QAT33383.1]; EQW06_03880 [QAT32412.1]; EQW06_10470 [QAT33596.1]; EQW06_10475 [QAT33597.1]; EQW06_10515 [QAT33604.1]; EQW06_06855 [QAT32933.1]
GT4 (13): EQW06_06840 [QAT32930.1]; EQW06_10020 [QAT33525.1]; EQW06_04410 [QAT34627.1]; EQW06_06845 [QAT32931.1]; EQW06_10595 [QAT33619.1]; EQW06_10025 [QAT33526.1]; EQW06_03635 [QAT32370.1]; EQW06_10590 [QAT33618.1]; EQW06_05020 [QAT32622.1]; EQW06_10220 [QAT33548.1]; EQW06_10055 [QAT34681.1]; EQW06_10225 [QAT33549.1]; EQW06_03630 [QAT32369.1]
GT5 (1): EQW06_15740 (GlgA) [QAT34568.1]
GT26 (1): EQW06_13335 [QAT34124.1]
GT28 (1): EQW06_06455 (MurG) [QAT32860.1]
GT35 (1): EQW06_15735 (GlgP) [QAT34567.1]
GT51 (2): EQW06_09610 [QAT33455.1]; EQW06_08260 [QAT33196.1]
GT101 (1): EQW06_10510 [QAT33603.1]
GT111 (1): EQW06_10435 [QAT33589.1]
GT119 (2): EQW06_06685 [QAT32902.1]; EQW06_05605 [QAT32726.1]
GT125 (1): EQW06_10450 [QAT33592.1]
CE9 (1): EQW06_13345 (NagA) [QAT34126.1]
AA10 (1): EQW06_08495 [QAT33240.1]
CBM34+GH13 (1): EQW06_03995 [QAT32434.1]
CBM48+GH13 (1): EQW06_15755 (GlgB) [QAT34571.1]
CBM50 (7): EQW06_12785 [QAT34697.1]; EQW06_03625 [QAT32368.1]; EQW06_14515 [QAT34335.1]; EQW06_03620 [QAT32367.1]; EQW06_01120 [QAT34600.1]; EQW06_07720 [QAT33095.1]; EQW06_14520 [QAT34336.1]
CBM50+CBM50 (1): EQW06_06580 [QAT32884.1]
CBM50+GHnc (2): EQW06_02860 [QAT32224.1]; EQW06_02855 [QAT32223.1]